A KEGG organism pathway
Organism: Erwinia rhapontici (Prokaryotes > Bacteria > Enterobacteria > Erwinia)
Genes are placed on KEGG's reference pathway by orthology. The organism may not use every step.

Reactions
- Phenylpyruvate <=> L-Phenylalanine. L-Phenylalanine + 2-Oxoglutarate <=> Phenylpyruvate + L-Glutamate (R00694, EC 2.6.1.1, 2.6.1.57, 2.6.1.9). Catalysed by aspartate aminotransferase: LJN55_14945; aspartate aminotransferase: LJN55_07585; histidinol-phosphate aminotransferase: hisC (LJN55_15095); aromatic-amino-acid transaminase: LJN55_21465.
- 2-Phenylacetamide => Phenylacetic acid. 2-Phenylacetamide + H2O <=> Phenylacetic acid + Ammonia (R02540, EC 3.5.1.4). Catalysed by amidase: LJN55_03845.
- L-Phenylalanine => 2-Phenylacetamide. L-Phenylalanine + Oxygen <=> 2-Phenylacetamide + CO2 (R00698, EC 1.11.1.21). Catalysed by catalase-peroxidase: katG (LJN55_11550).

Name of this pathway: Phenylalanine metabolism - Erwinia rhapontici
KEGG pathway erp00360
Class: Metabolism > Amino acid metabolism
